Heparan sulfate biosynthesis in Sparus aurata

Class: Glycan metabolism. Proteins placed by automatic annotation (unreviewed entries).

Member: [heparan sulfate]-glucosamine N-sulfotransferase (EC 2.8.2.8). Genes: ndst1 (A0A671WK57)
  alpha-D-glucosaminyl-[heparan sulfate](n) + 3'-phosphoadenylyl sulfate = N-sulfo-alpha-D-glucosaminyl-[heparan sulfate](n) + adenosine 3',5'-bisphosphate + 2 H(+) [RHEA:21980]
Member: protein xylosyltransferase (EC 2.4.2.26). Genes: xylt1 (A0A671U7B9), LOC115576050 (A0A671XH28), xylt2 (A0A671YNA3)
  L-seryl-[protein] + UDP-alpha-D-xylose = 3-O-(beta-D-xylosyl)-L-seryl-[protein] + UDP + H(+) [RHEA:50192]
Other members. Genes: ndst2a (A0A671W5K8), ndst3 (A0A671X287)
